Exopolysaccharide biosynthesis - Flavobacterium johnsoniae UW101
KEGG pathway fjo00543
Organism: Flavobacterium johnsoniae UW101 (Prokaryotes > Bacteria > Bacteroidota > Flavobacterium)
The steps and any description are KEGG's general ones. This genome's genes are matched to them by orthology.
Class: Metabolism > Glycan biosynthesis and metabolism

[Genes]
* Fjoh_0245: membrane bound O-acyl transferase, MBOAT family protein [K19294]
* Fjoh_0302: membrane bound O-acyl transferase, MBOAT family protein [K19294]
* Fjoh_3921: Candidate polysaccharide-forming beta-glycosyltransferase; Glycosyltransferase family 2 [K11936; EC 2.4.1.-]
* Fjoh_0294: Serine acetyltransferase-like protein [K00640; EC 2.3.1.30]
* Fjoh_2505: Serine O-acetyltransferase [K00640; EC 2.3.1.30]
